Gluconeogenesis in Noviherbaspirillum cavernae

Class: Carbohydrate biosynthesis. Proteins placed by automatic annotation (unreviewed entries).

Member: phosphoenolpyruvate carboxykinase (GTP) (EC 4.1.1.32). Genes: pckG (D3870_18445, A0A418X5K8)
  oxaloacetate + GTP = phosphoenolpyruvate + GDP + CO2 [RHEA:10388]
Member: pyruvate, water dikinase (EC 2.7.9.2). Genes: D3870_09340 (A0A418X161)
  pyruvate + ATP + H2O = phosphoenolpyruvate + AMP + phosphate + 2 H(+) [RHEA:11364]
Member: glucose-6-phosphate isomerase (EC 5.3.1.9). Genes: pgi (D3870_11640, A0A418X2A5)
  alpha-D-glucose 6-phosphate = beta-D-fructose 6-phosphate [RHEA:11816]
Member: triose-phosphate isomerase (EC 5.3.1.1). Genes: tpiA (D3870_10435, A0A418X1P4)
  D-glyceraldehyde 3-phosphate = dihydroxyacetone phosphate [RHEA:18585]
